Oxidative phosphorylation in Geopseudomonas guangdongensis

Class: Energy metabolism. Proteins placed by automatic annotation (unreviewed entries).

Member: cytochrome-c oxidase (EC 7.1.1.9). Genes: SAMN05216580_1036 (A0A1H2F6T9), SAMN05216580_2394 (A0A1H2HLG3), SAMN05216580_2397 (A0A1H2HLU0)
  4 Fe(II)-[cytochrome c] + O2 + 8 H(+)(in) = 4 Fe(III)-[cytochrome c] + 2 H2O + 4 H(+)(out) [RHEA:11436]
Other members. Genes: SAMN05216580_2391 (A0A1H2HL96), SAMN05216580_2395 (A0A1H2HLI6)
